Organism: Limisphaera ngatamarikiensis. Proteins placed by automatic annotation (unreviewed entries).

Sub-pathway: AMP from IMP
Step 1 of 2: adenylosuccinate synthase (EC 6.3.4.4). Genes: purA (G4L39_09310, A0A6M1RW35)
  IMP + L-aspartate + GTP = N(6)-(1,2-dicarboxyethyl)-AMP + GDP + phosphate + 2 H(+) [RHEA:15753]
Step 2 of 2: adenylosuccinate lyase (EC 4.3.2.2). Genes: G4L39_06755 (A0A6M1RNT6)
  (2S)-2-[5-amino-1-(5-phospho-beta-D-ribosyl)imidazole-4-carboxamido]succinate = 5-amino-1-(5-phospho-beta-D-ribosyl)imidazole-4-carboxamide + fumarate [RHEA:23920]
  N(6)-(1,2-dicarboxyethyl)-AMP = fumarate + AMP [RHEA:16853]

Pathway: AMP biosynthesis via de novo pathway (purine metabolism) in Limisphaera ngatamarikiensis.
